MapMan bin: Coenzyme metabolism > chlorophyll metabolism > chlorophyll catabolism > chlorophyll b reductase complex
Species: Tarenaya hassleriana
Database: MapMan bin assignment (PLAZA 5.0)
Identifier: 7.13.2.4
Parent bin: Coenzyme metabolism > chlorophyll metabolism > chlorophyll catabolism
Child terms with annotated genes: Coenzyme metabolism > chlorophyll metabolism > chlorophyll catabolism > chlorophyll b reductase complex > component NYC1 (1); Coenzyme metabolism > chlorophyll metabolism > chlorophyll catabolism > chlorophyll b reductase complex > component NOL (1)

Coenzyme metabolism > chlorophyll metabolism > chlorophyll catabolism > chlorophyll b reductase complex > component NYC1 (1):
THA.LOC104808765

Coenzyme metabolism > chlorophyll metabolism > chlorophyll catabolism > chlorophyll b reductase complex > component NOL (1):
- THA.LOC104816482
